Glycosylphosphatidylinositol-anchor biosynthesis in Streptomyces aurantiacus

Class: Glycolipid biosynthesis. Proteins placed by automatic annotation (unreviewed entries).

Other members. Genes: GCM10017557_44750 (A0A7G1P706), GCM10017557_65180 (A0A7G1P8K0)
